Organism: Helianthus annuus
Source: MapMan bin assignment (PLAZA 5.0)

Polypeptide (2):
HanXRQChr12g0379321, HanXRQChr03g0061131

CEP-receptor kinase (2):
HanXRQChr09g0253911, HanXRQChr17g0549631

Polypeptide (7):
HanXRQChr01g0001501, HanXRQChr01g0001461, HanXRQChr01g0001521, HanXRQChr01g0001491, HanXRQChr11g0330101, HanXRQChr15g0465881, HanXRQChr10g0283871

MapMan bin: Nutrient uptake > nitrogen assimilation > systemic nitrogen signalling
Identifier: 25.1.1
Parent bin: Nutrient uptake > nitrogen assimilation
Child terms with annotated genes: Nutrient uptake > nitrogen assimilation > systemic nitrogen signalling > signalling polypeptide (CEP) (2); Nutrient uptake > nitrogen assimilation > systemic nitrogen signalling > CEP-receptor kinase (CEPR) (2); Nutrient uptake > nitrogen assimilation > systemic nitrogen signalling > signalling polypeptide (CEPD) (7)
